A KEGG organism pathway
Organism: Arthrobacter oryzae (Prokaryotes > Bacteria > Actinomycetota > Arthrobacter)
Derived from the reference map by orthology, which does not show that the pathway is active here.

## Reaction sequence 1
1. 5-Phospho-alpha-D-ribose 1-diphosphate <=> 1-(5-Phospho-D-ribosyl)-ATP. 1-(5-Phospho-D-ribosyl)-ATP + Diphosphate <=> ATP + 5-Phospho-alpha-D-ribose 1-diphosphate (R01071, EC 2.4.2.17). Catalysed by ATP phosphoribosyltransferase: hisG (Q8Z05_16205).
2. 1-(5-Phospho-D-ribosyl)-ATP => Phosphoribosyl-AMP. 1-(5-Phospho-D-ribosyl)-ATP + H2O <=> Phosphoribosyl-AMP + Diphosphate (R04035, EC 3.6.1.31). Catalysed by phosphoribosyl-ATP pyrophosphohydrolase: Q8Z05_16200.
3. Phosphoribosyl-AMP => 5-(5-Phospho-D-ribosylaminoformimino)-1-(5-phosphoribosyl)-imidazole-4-carboxamide. Phosphoribosyl-AMP + H2O <=> 5-(5-Phospho-D-ribosylaminoformimino)-1-(5-phosphoribosyl)-imidazole-4-carboxamide (R04037, EC 3.5.4.19). Catalysed by phosphoribosyl-AMP cyclohydrolase: hisI (Q8Z05_16220).
4. 5-(5-Phospho-D-ribosylaminoformimino)-1-(5-phosphoribosyl)-imidazole-4-carboxamide <=> N-(5'-Phospho-D-1'-ribulosylformimino)-5-amino-1-(5''-phospho-D-ribosyl)-4-imidazolecarboxamide (R04640, EC 5.3.1.16). Catalysed by phosphoribosyl isomerase A: priA (Q8Z05_15135).
5. N-(5'-Phospho-D-1'-ribulosylformimino)-5-amino-1-(5''-phospho-D-ribosyl)-4-imidazolecarboxamide => D-erythro-1-(Imidazol-4-yl)glycerol 3-phosphate. N-(5'-Phospho-D-1'-ribulosylformimino)-5-amino-1-(5''-phospho-D-ribosyl)-4-imidazolecarboxamide + L-Glutamine <=> D-erythro-1-(Imidazol-4-yl)glycerol 3-phosphate + 1-(5'-Phosphoribosyl)-5-amino-4-imidazolecarboxamide + L-Glutamate (R04558, EC 4.3.2.10). Catalysed by imidazole glycerol-phosphate synthase subunit HisF: hisF (Q8Z05_16210); imidazole glycerol-phosphate synthase subunit HisH: hisH (Q8Z05_15125).
6. D-erythro-1-(Imidazol-4-yl)glycerol 3-phosphate => 3-(Imidazol-4-yl)-2-oxopropyl phosphate. D-erythro-1-(Imidazol-4-yl)glycerol 3-phosphate <=> 3-(Imidazol-4-yl)-2-oxopropyl phosphate + H2O (R03457, EC 4.2.1.19). Catalysed by imidazoleglycerol-phosphate dehydratase: hisB (Q8Z05_15120).
7. 3-(Imidazol-4-yl)-2-oxopropyl phosphate <=> L-Histidinol phosphate. L-Histidinol phosphate + 2-Oxoglutarate <=> 3-(Imidazol-4-yl)-2-oxopropyl phosphate + L-Glutamate (R03243, EC 2.6.1.9). Catalysed by histidinol-phosphate aminotransferase: hisC (Q8Z05_12910), Q8Z05_15115, Q8Z05_07280.
8. L-Histidinol phosphate => L-Histidinol. L-Histidinol phosphate + H2O <=> L-Histidinol + Orthophosphate (R03013, EC 3.1.3.15). Catalysed by histidinol-phosphatase: hisN (Q8Z05_00100).
9. L-Histidinol => L-Histidinal. L-Histidinol + NAD+ <=> L-Histidinal + NADH + H+ (R03012, EC 1.1.1.23). Catalysed by histidinol dehydrogenase: hisD (Q8Z05_15710).
10. L-Histidinal => L-Histidine. L-Histidinal + H2O + NAD+ <=> L-Histidine + NADH + H+ (R01163, EC 1.1.1.23). Catalysed by histidinol dehydrogenase: hisD.

## Reaction sequence 2 (genes listed for only part of it)
1. L-Histidine => Urocanate. L-Histidine <=> Urocanate + Ammonia (R01168, EC 4.3.1.3). Catalysed by histidine ammonia-lyase: Q8Z05_06345, hutH (Q8Z05_09950).
2. Urocanate => 4-Imidazolone-5-propanoate. 4-Imidazolone-5-propanoate <=> Urocanate + H2O (R02914, EC 4.2.1.49). Catalysed by urocanate hydratase: Q8Z05_09945.
3. 4-Imidazolone-5-propanoate => N-Formimino-L-glutamate. 4-Imidazolone-5-propanoate + H2O <=> N-Formimino-L-glutamate (R02288, EC 3.5.2.7). Catalysed by imidazolonepropionase: hutI (Q8Z05_14405).
4. N-Formimino-L-glutamate => N-Formyl-L-glutamate. Reaction R02286. No gene is listed for this step.
5. N-Formyl-L-glutamate => L-Glutamate. Reaction R00525. No gene is listed for this step.
  Alternative to steps 4-5: N-Formimino-L-glutamate => L-Glutamate. N-Formimino-L-glutamate + H2O <=> L-Glutamate + Formamide (R02285, EC 3.5.3.8). Catalysed by formiminoglutamase: hutG (Q8Z05_09985).

## Further reactions
  Imidazole-4-acetaldehyde => Imidazole-4-acetate. Imidazole-4-acetaldehyde + NAD+ + H2O <=> Imidazole-4-acetate + NADH + H+ (R04065, EC 1.2.1.3). Catalysed by aldehyde dehydrogenase (NAD+): Q8Z05_04880, Q8Z05_19955, Q8Z05_17815.

Name of this pathway: Histidine metabolism - Arthrobacter oryzae
KEGG pathway aod00340
Class: Metabolism > Amino acid metabolism

## Modules complete in this genome
  Histidine biosynthesis, PRPP => histidine (M00026)
  Histidine degradation, histidine => N-formiminoglutamate => glutamate (M00045)
